Organism: Citrus clementina
Source: PlantRegMap
Method: promoter scan with the factor's binding motif, no further support

Genes with the motif in their promoter (1238):
Ciclev10027673m.g, Ciclev10002108m.g, Ciclev10003263m.g, Ciclev10003275m.g, Ciclev10002566m.g, Ciclev10002676m.g, Ciclev10010053m.g, Ciclev10030728m.g, Ciclev10023758m.g, Ciclev10006761m.g, Ciclev10018498m.g, Ciclev10022861m.g, Ciclev10021260m.g, Ciclev10001828m.g, Ciclev10017186m.g, Ciclev10010760m.g, Ciclev10029477m.g, Ciclev10009422m.g, Ciclev10002601m.g, Ciclev10010762m.g, Ciclev10006527m.g, Ciclev10014944m.g, Ciclev10002538m.g, Ciclev10026130m.g, Ciclev10033405m.g,
Ciclev10018849m.g, Ciclev10028683m.g, Ciclev10031869m.g, Ciclev10028519m.g, Ciclev10003938m.g, Ciclev10010955m.g, Ciclev10030375m.g, Ciclev10030173m.g, Ciclev10029158m.g, Ciclev10027263m.g, Ciclev10016358m.g, Ciclev10027273m.g, Ciclev10019755m.g, Ciclev10022307m.g, Ciclev10021994m.g, Ciclev10006748m.g, Ciclev10011087m.g, Ciclev10012119m.g, Ciclev10030655m.g, Ciclev10032021m.g, Ciclev10025113m.g, Ciclev10007857m.g, Ciclev10024310m.g, Ciclev10022431m.g, Ciclev10033189m.g,
Ciclev10033600m.g, Ciclev10029710m.g, Ciclev10024664m.g, Ciclev10019188m.g, Ciclev10011757m.g, Ciclev10033687m.g, Ciclev10033431m.g, Ciclev10003090m.g, Ciclev10019365m.g, Ciclev10007808m.g, Ciclev10023950m.g, Ciclev10032404m.g, Ciclev10017683m.g, Ciclev10015132m.g, Ciclev10030023m.g, Ciclev10028214m.g, Ciclev10022331m.g, Ciclev10017575m.g, Ciclev10018681m.g, Ciclev10027721m.g, Ciclev10000080m.g, Ciclev10020637m.g, Ciclev10007356m.g, Ciclev10024433m.g, Ciclev10009811m.g,
Ciclev10030941m.g, Ciclev10024645m.g, Ciclev10025337m.g, Ciclev10010075m.g, Ciclev10020351m.g, Ciclev10026163m.g, Ciclev10018452m.g, Ciclev10011341m.g, Ciclev10019799m.g, Ciclev10023755m.g, Ciclev10003917m.g, Ciclev10002268m.g, Ciclev10022149m.g, Ciclev10017030m.g, Ciclev10022974m.g, Ciclev10008229m.g, Ciclev10028758m.g, Ciclev10017923m.g, Ciclev10015792m.g, Ciclev10012459m.g, Ciclev10029135m.g, Ciclev10029261m.g, Ciclev10030522m.g, Ciclev10033929m.g, Ciclev10017632m.g,
Ciclev10002729m.g, Ciclev10013829m.g, Ciclev10007030m.g, Ciclev10028234m.g, Ciclev10014402m.g, Ciclev10020477m.g, Ciclev10010652m.g, Ciclev10017379m.g, Ciclev10022171m.g, Ciclev10016137m.g, Ciclev10008862m.g, Ciclev10020826m.g, Ciclev10020629m.g, Ciclev10033719m.g, Ciclev10021601m.g, Ciclev10005495m.g, Ciclev10028203m.g, Ciclev10033012m.g, Ciclev10004399m.g, Ciclev10009739m.g, Ciclev10018327m.g, Ciclev10010515m.g, Ciclev10033073m.g, Ciclev10033000m.g, Ciclev10008439m.g,
Ciclev10009872m.g, Ciclev10011304m.g, Ciclev10021787m.g, Ciclev10002112m.g, Ciclev10023896m.g, Ciclev10003194m.g, Ciclev10021681m.g, Ciclev10021908m.g, Ciclev10023243m.g, Ciclev10005433m.g, Ciclev10005725m.g, Ciclev10032630m.g, Ciclev10014346m.g, Ciclev10018036m.g, Ciclev10025594m.g, Ciclev10005417m.g, Ciclev10006869m.g, Ciclev10026196m.g, Ciclev10026970m.g, Ciclev10009720m.g, Ciclev10000934m.g, Ciclev10018590m.g, Ciclev10030439m.g, Ciclev10016768m.g, Ciclev10017717m.g,
Ciclev10023336m.g, Ciclev10002209m.g, Ciclev10024940m.g, Ciclev10019806m.g, Ciclev10006462m.g, Ciclev10027839m.g, Ciclev10001636m.g, Ciclev10014447m.g, Ciclev10028088m.g, Ciclev10028081m.g, Ciclev10005979m.g, Ciclev10005780m.g, Ciclev10006088m.g, Ciclev10000849m.g, Ciclev10015596m.g, Ciclev10011241m.g, Ciclev10003726m.g, Ciclev10024380m.g, Ciclev10011521m.g, Ciclev10019470m.g, Ciclev10030742m.g, Ciclev10013689m.g, Ciclev10028255m.g, Ciclev10023948m.g, Ciclev10006941m.g,
Ciclev10017480m.g, Ciclev10011307m.g, Ciclev10022291m.g, Ciclev10016816m.g, Ciclev10017168m.g, Ciclev10020777m.g, Ciclev10027264m.g, Ciclev10022710m.g, Ciclev10021195m.g, Ciclev10019471m.g, Ciclev10018339m.g, Ciclev10001438m.g, Ciclev10010747m.g, Ciclev10008953m.g, Ciclev10032139m.g, Ciclev10023360m.g, Ciclev10002871m.g, Ciclev10007321m.g, Ciclev10015589m.g, Ciclev10020911m.g, Ciclev10022767m.g, Ciclev10010136m.g, Ciclev10018006m.g, Ciclev10032969m.g, Ciclev10032833m.g,
Ciclev10014390m.g, Ciclev10031455m.g, Ciclev10024947m.g, Ciclev10013717m.g, Ciclev10016995m.g, Ciclev10005290m.g, Ciclev10026534m.g, Ciclev10033220m.g, Ciclev10028060m.g, Ciclev10012147m.g, Ciclev10027478m.g, Ciclev10013063m.g, Ciclev10031612m.g, Ciclev10000500m.g, Ciclev10007186m.g, Ciclev10012197m.g, Ciclev10014232m.g, Ciclev10007965m.g, Ciclev10013040m.g, Ciclev10001374m.g, Ciclev10017890m.g, Ciclev10003903m.g, Ciclev10020644m.g, Ciclev10013625m.g, Ciclev10030089m.g,
Ciclev10030824m.g, Ciclev10023411m.g, Ciclev10016791m.g, Ciclev10017992m.g, Ciclev10032700m.g, Ciclev10025036m.g, Ciclev10032300m.g, Ciclev10014269m.g, Ciclev10030971m.g, Ciclev10014962m.g, Ciclev10009005m.g, Ciclev10031076m.g, Ciclev10025227m.g, Ciclev10005819m.g, Ciclev10013590m.g, Ciclev10026748m.g, Ciclev10031547m.g, Ciclev10033850m.g, Ciclev10024665m.g, Ciclev10024292m.g, Ciclev10028324m.g, Ciclev10023690m.g, Ciclev10016966m.g, Ciclev10014483m.g, Ciclev10027400m.g,
Ciclev10018812m.g, Ciclev10011148m.g, Ciclev10025897m.g, Ciclev10011066m.g, Ciclev10008836m.g, Ciclev10028253m.g, Ciclev10030155m.g, Ciclev10024905m.g, Ciclev10025009m.g, Ciclev10003746m.g, Ciclev10011194m.g, Ciclev10023806m.g, Ciclev10015868m.g, Ciclev10028415m.g, Ciclev10007432m.g, Ciclev10022675m.g, Ciclev10008147m.g, Ciclev10011357m.g, Ciclev10028700m.g, Ciclev10006287m.g, Ciclev10009172m.g, Ciclev10012045m.g, Ciclev10014085m.g, Ciclev10027574m.g, Ciclev10000060m.g,
Ciclev10028231m.g, Ciclev10004276m.g, Ciclev10014120m.g, Ciclev10030132m.g, Ciclev10014519m.g, Ciclev10018193m.g, Ciclev10001159m.g, Ciclev10022342m.g, Ciclev10001708m.g, Ciclev10003568m.g, Ciclev10003032m.g, Ciclev10025373m.g, Ciclev10014333m.g, Ciclev10002359m.g, Ciclev10020447m.g, Ciclev10008993m.g, Ciclev10019527m.g, Ciclev10020756m.g, Ciclev10033805m.g, Ciclev10021998m.g, Ciclev10008348m.g, Ciclev10030364m.g, Ciclev10007261m.g, Ciclev10023123m.g, Ciclev10026064m.g,
Ciclev10004877m.g, Ciclev10023753m.g, Ciclev10020083m.g, Ciclev10016954m.g, Ciclev10029299m.g, Ciclev10026111m.g, Ciclev10021356m.g, Ciclev10026925m.g, Ciclev10033694m.g, Ciclev10025320m.g, Ciclev10027351m.g, Ciclev10026940m.g, Ciclev10015215m.g, Ciclev10014488m.g, Ciclev10009534m.g, Ciclev10020104m.g, Ciclev10000268m.g, Ciclev10023647m.g, Ciclev10016017m.g, Ciclev10022785m.g, Ciclev10026902m.g, Ciclev10029754m.g, Ciclev10016491m.g, Ciclev10018301m.g, Ciclev10033941m.g,
Ciclev10026498m.g, Ciclev10025903m.g, Ciclev10007041m.g, Ciclev10017082m.g, Ciclev10028445m.g, Ciclev10013405m.g, Ciclev10020846m.g, Ciclev10001250m.g, Ciclev10015904m.g, Ciclev10015685m.g, Ciclev10010341m.g, Ciclev10023658m.g, Ciclev10014967m.g, Ciclev10011111m.g, Ciclev10002422m.g, Ciclev10016894m.g, Ciclev10026799m.g, Ciclev10024674m.g, Ciclev10033674m.g, Ciclev10027818m.g, Ciclev10014206m.g, Ciclev10033998m.g, Ciclev10025152m.g, Ciclev10007254m.g, Ciclev10030897m.g,
Ciclev10023005m.g, Ciclev10014203m.g, Ciclev10030747m.g, Ciclev10027443m.g, Ciclev10001966m.g, Ciclev10023541m.g, Ciclev10003146m.g, Ciclev10005719m.g, Ciclev10020350m.g, Ciclev10005954m.g, Ciclev10020259m.g, Ciclev10022982m.g, Ciclev10016590m.g, Ciclev10021371m.g, Ciclev10032562m.g, Ciclev10018525m.g, Ciclev10011507m.g, Ciclev10031497m.g, Ciclev10030313m.g, Ciclev10005337m.g, Ciclev10010657m.g, Ciclev10033922m.g, Ciclev10022672m.g, Ciclev10015469m.g, Ciclev10025372m.g,
Ciclev10019047m.g, Ciclev10018363m.g, Ciclev10006730m.g, Ciclev10022441m.g, Ciclev10007025m.g, Ciclev10024743m.g, Ciclev10027363m.g, Ciclev10019938m.g, Ciclev10004524m.g, Ciclev10028346m.g, Ciclev10016355m.g, Ciclev10016177m.g, Ciclev10015871m.g, Ciclev10007818m.g, Ciclev10031330m.g, Ciclev10021721m.g, Ciclev10033496m.g, Ciclev10017985m.g, Ciclev10029964m.g, Ciclev10020030m.g, Ciclev10020353m.g, Ciclev10000960m.g, Ciclev10024669m.g, Ciclev10011510m.g, Ciclev10022027m.g,
Ciclev10005312m.g, Ciclev10023623m.g, Ciclev10016038m.g, Ciclev10019090m.g, Ciclev10017182m.g, Ciclev10025475m.g, Ciclev10018645m.g, Ciclev10007669m.g, Ciclev10010814m.g, Ciclev10031572m.g, Ciclev10004863m.g, Ciclev10018586m.g, Ciclev10027442m.g, Ciclev10030804m.g, Ciclev10012554m.g, Ciclev10025224m.g, Ciclev10006218m.g, Ciclev10005529m.g, Ciclev10017126m.g, Ciclev10011567m.g, Ciclev10004711m.g, Ciclev10004847m.g, Ciclev10029910m.g, Ciclev10033809m.g, Ciclev10013480m.g,
Ciclev10018008m.g, Ciclev10011187m.g, Ciclev10023825m.g, Ciclev10031375m.g, Ciclev10017649m.g, Ciclev10001859m.g, Ciclev10002075m.g, Ciclev10027913m.g, Ciclev10013491m.g, Ciclev10015945m.g, Ciclev10021085m.g, Ciclev10021936m.g, Ciclev10028955m.g, Ciclev10015693m.g, Ciclev10016085m.g, Ciclev10027888m.g, Ciclev10007594m.g, Ciclev10026102m.g, Ciclev10031437m.g, Ciclev10023226m.g, Ciclev10022948m.g, Ciclev10003072m.g, Ciclev10031202m.g, Ciclev10014221m.g, Ciclev10009728m.g,
Ciclev10014550m.g, Ciclev10033344m.g, Ciclev10003790m.g, Ciclev10016745m.g, Ciclev10003152m.g, Ciclev10026322m.g, Ciclev10026749m.g, Ciclev10016082m.g, Ciclev10006980m.g, Ciclev10001652m.g, Ciclev10003389m.g, Ciclev10017056m.g, Ciclev10001194m.g, Ciclev10017344m.g, Ciclev10029374m.g, Ciclev10033466m.g, Ciclev10011411m.g, Ciclev10016694m.g, Ciclev10019160m.g, Ciclev10017654m.g, Ciclev10018666m.g, Ciclev10021409m.g, Ciclev10017312m.g, Ciclev10033302m.g, Ciclev10022560m.g,
Ciclev10000464m.g, Ciclev10028229m.g, Ciclev10018226m.g, Ciclev10030212m.g, Ciclev10012116m.g, Ciclev10030276m.g, Ciclev10021880m.g, Ciclev10016511m.g, Ciclev10003499m.g, Ciclev10015288m.g, Ciclev10019438m.g, Ciclev10018814m.g, Ciclev10006468m.g, Ciclev10006327m.g, Ciclev10033855m.g, Ciclev10002837m.g, Ciclev10029394m.g, Ciclev10015368m.g, Ciclev10021586m.g, Ciclev10025595m.g, Ciclev10013894m.g, Ciclev10033293m.g, Ciclev10033886m.g, Ciclev10007999m.g, Ciclev10007739m.g,
Ciclev10006502m.g, Ciclev10006581m.g, Ciclev10009160m.g, Ciclev10007004m.g, Ciclev10012571m.g, Ciclev10011175m.g, Ciclev10016996m.g, Ciclev10010210m.g, Ciclev10019146m.g, Ciclev10017786m.g, Ciclev10032979m.g, Ciclev10005435m.g, Ciclev10030283m.g, Ciclev10010614m.g, Ciclev10007731m.g, Ciclev10033799m.g, Ciclev10031651m.g, Ciclev10014710m.g, Ciclev10024030m.g, Ciclev10016436m.g, Ciclev10017821m.g, Ciclev10003705m.g, Ciclev10019339m.g, Ciclev10028426m.g, Ciclev10021543m.g,
Ciclev10008455m.g, Ciclev10019402m.g, Ciclev10012978m.g, Ciclev10027315m.g, Ciclev10031536m.g, Ciclev10023745m.g, Ciclev10019346m.g, Ciclev10027404m.g, Ciclev10014051m.g, Ciclev10003017m.g, Ciclev10014722m.g, Ciclev10022576m.g, Ciclev10020528m.g, Ciclev10014180m.g, Ciclev10007342m.g, Ciclev10033712m.g, Ciclev10019672m.g, Ciclev10018822m.g, Ciclev10027196m.g, Ciclev10008359m.g, Ciclev10015268m.g, Ciclev10007325m.g, Ciclev10027320m.g, Ciclev10030887m.g, Ciclev10023618m.g,
Ciclev10017466m.g, Ciclev10015562m.g, Ciclev10024921m.g, Ciclev10018815m.g, Ciclev10024415m.g, Ciclev10018876m.g, Ciclev10004295m.g, Ciclev10018430m.g, Ciclev10019986m.g, Ciclev10002179m.g, Ciclev10025229m.g, Ciclev10017875m.g, Ciclev10018984m.g, Ciclev10010338m.g, Ciclev10031488m.g, Ciclev10018308m.g, Ciclev10010290m.g, Ciclev10033891m.g, Ciclev10012144m.g, Ciclev10021762m.g, Ciclev10005251m.g, Ciclev10004868m.g, Ciclev10007621m.g, Ciclev10010050m.g, Ciclev10021379m.g,
Ciclev10032524m.g, Ciclev10020062m.g, Ciclev10003946m.g, Ciclev10014155m.g, Ciclev10017198m.g, Ciclev10000624m.g, Ciclev10024020m.g, Ciclev10010219m.g, Ciclev10015535m.g, Ciclev10014979m.g, Ciclev10019362m.g, Ciclev10021834m.g, Ciclev10018024m.g, Ciclev10027997m.g, Ciclev10014464m.g, Ciclev10029326m.g, Ciclev10025964m.g, Ciclev10002714m.g, Ciclev10022818m.g, Ciclev10011201m.g, Ciclev10012313m.g, Ciclev10000921m.g, Ciclev10018587m.g, Ciclev10012614m.g, Ciclev10033071m.g,
Ciclev10024026m.g, Ciclev10004077m.g, Ciclev10028004m.g, Ciclev10032927m.g, Ciclev10015048m.g, Ciclev10023040m.g, Ciclev10003797m.g, Ciclev10020137m.g, Ciclev10003600m.g, Ciclev10012019m.g, Ciclev10015455m.g, Ciclev10004336m.g, Ciclev10003954m.g, Ciclev10023799m.g, Ciclev10003230m.g, Ciclev10005508m.g, Ciclev10004648m.g, Ciclev10030002m.g, Ciclev10014371m.g, Ciclev10029365m.g, Ciclev10029946m.g, Ciclev10026935m.g, Ciclev10027357m.g, Ciclev10033304m.g, Ciclev10033296m.g,
Ciclev10016428m.g, Ciclev10018885m.g, Ciclev10005003m.g, Ciclev10011487m.g, Ciclev10026199m.g, Ciclev10033063m.g, Ciclev10029698m.g, Ciclev10016676m.g, Ciclev10026274m.g, Ciclev10023953m.g, Ciclev10009035m.g, Ciclev10008009m.g, Ciclev10006544m.g, Ciclev10025961m.g, Ciclev10027647m.g, Ciclev10019376m.g, Ciclev10028424m.g, Ciclev10024496m.g, Ciclev10000770m.g, Ciclev10003043m.g, Ciclev10011665m.g, Ciclev10024465m.g, Ciclev10018373m.g, Ciclev10017672m.g, Ciclev10026391m.g,
Ciclev10016842m.g, Ciclev10002926m.g, Ciclev10001675m.g, Ciclev10017047m.g, Ciclev10025715m.g, Ciclev10011143m.g, Ciclev10017244m.g, Ciclev10021343m.g, Ciclev10026080m.g, Ciclev10027595m.g, Ciclev10020863m.g, Ciclev10026640m.g, Ciclev10012640m.g, Ciclev10021083m.g, Ciclev10010660m.g, Ciclev10000618m.g, Ciclev10003485m.g, Ciclev10012723m.g, Ciclev10007308m.g, Ciclev10028688m.g, Ciclev10018875m.g, Ciclev10010676m.g, Ciclev10012716m.g, Ciclev10028184m.g, Ciclev10016580m.g,
Ciclev10030990m.g, Ciclev10008353m.g, Ciclev10027040m.g, Ciclev10024566m.g, Ciclev10014073m.g, Ciclev10003706m.g, Ciclev10004092m.g, Ciclev10018715m.g, Ciclev10022242m.g, Ciclev10018759m.g, Ciclev10013699m.g, Ciclev10028695m.g, Ciclev10001408m.g, Ciclev10013214m.g, Ciclev10007703m.g, Ciclev10025174m.g, Ciclev10033098m.g, Ciclev10007902m.g, Ciclev10014627m.g, Ciclev10024579m.g, Ciclev10007365m.g, Ciclev10012421m.g, Ciclev10017881m.g, Ciclev10028553m.g, Ciclev10006531m.g,
Ciclev10028710m.g, Ciclev10011612m.g, Ciclev10029411m.g, Ciclev10023802m.g, Ciclev10018499m.g, Ciclev10027177m.g, Ciclev10026846m.g, Ciclev10019304m.g, Ciclev10023003m.g, Ciclev10009554m.g, Ciclev10021647m.g, Ciclev10020944m.g, Ciclev10000848m.g, Ciclev10007996m.g, Ciclev10013778m.g, Ciclev10007017m.g, Ciclev10013667m.g, Ciclev10006514m.g, Ciclev10019950m.g, Ciclev10032749m.g, Ciclev10005026m.g, Ciclev10026728m.g, Ciclev10028940m.g, Ciclev10029214m.g, Ciclev10016846m.g,
Ciclev10005901m.g, Ciclev10010214m.g, Ciclev10032183m.g, Ciclev10005105m.g, Ciclev10010230m.g, Ciclev10023422m.g, Ciclev10006734m.g, Ciclev10001005m.g, Ciclev10033213m.g, Ciclev10013503m.g, Ciclev10019791m.g, Ciclev10031761m.g, Ciclev10032164m.g, Ciclev10017802m.g, Ciclev10000087m.g, Ciclev10024911m.g, Ciclev10031032m.g, Ciclev10018181m.g, Ciclev10009119m.g, Ciclev10019915m.g, Ciclev10029120m.g, Ciclev10004527m.g, Ciclev10010352m.g, Ciclev10000968m.g, Ciclev10026862m.g,
Ciclev10022553m.g, Ciclev10020764m.g, Ciclev10005723m.g, Ciclev10019371m.g, Ciclev10024043m.g, Ciclev10029296m.g, Ciclev10019178m.g, Ciclev10022230m.g, Ciclev10016302m.g, Ciclev10009892m.g, Ciclev10028377m.g, Ciclev10019840m.g, Ciclev10013252m.g, Ciclev10003016m.g, Ciclev10023056m.g, Ciclev10031464m.g, Ciclev10018649m.g, Ciclev10027737m.g, Ciclev10023795m.g, Ciclev10027912m.g, Ciclev10027562m.g, Ciclev10032018m.g, Ciclev10004441m.g, Ciclev10000952m.g, Ciclev10015216m.g,
Ciclev10017385m.g, Ciclev10000874m.g, Ciclev10010628m.g, Ciclev10020270m.g, Ciclev10024708m.g, Ciclev10005598m.g, Ciclev10021028m.g, Ciclev10030627m.g, Ciclev10008167m.g, Ciclev10019463m.g, Ciclev10007018m.g, Ciclev10020716m.g, Ciclev10005542m.g, Ciclev10003786m.g, Ciclev10028011m.g, Ciclev10016868m.g, Ciclev10011662m.g, Ciclev10019327m.g, Ciclev10028114m.g, Ciclev10032317m.g, Ciclev10031191m.g, Ciclev10012534m.g, Ciclev10024216m.g, Ciclev10026349m.g, Ciclev10000508m.g,
Ciclev10028711m.g, Ciclev10030571m.g, Ciclev10019115m.g, Ciclev10026759m.g, Ciclev10026850m.g, Ciclev10021888m.g, Ciclev10028995m.g, Ciclev10009083m.g, Ciclev10008878m.g, Ciclev10011788m.g, Ciclev10020814m.g, Ciclev10016008m.g, Ciclev10000835m.g, Ciclev10033520m.g, Ciclev10022546m.g, Ciclev10021104m.g, Ciclev10008714m.g, Ciclev10008610m.g, Ciclev10030435m.g, Ciclev10024104m.g, Ciclev10024041m.g, Ciclev10011868m.g, Ciclev10018107m.g, Ciclev10003866m.g, Ciclev10007706m.g,
Ciclev10006141m.g, Ciclev10005589m.g, Ciclev10017215m.g, Ciclev10032983m.g, Ciclev10009170m.g, Ciclev10021940m.g, Ciclev10022920m.g, Ciclev10000098m.g, Ciclev10023961m.g, Ciclev10016120m.g, Ciclev10017865m.g, Ciclev10020581m.g, Ciclev10006110m.g, Ciclev10021562m.g, Ciclev10024951m.g, Ciclev10016666m.g, Ciclev10017101m.g, Ciclev10030659m.g, Ciclev10029499m.g, Ciclev10010859m.g, Ciclev10000819m.g, Ciclev10013135m.g, Ciclev10009987m.g, Ciclev10018802m.g, Ciclev10023107m.g,
Ciclev10030160m.g, Ciclev10021025m.g, Ciclev10031252m.g, Ciclev10019771m.g, Ciclev10022179m.g, Ciclev10030562m.g, Ciclev10002716m.g, Ciclev10012903m.g, Ciclev10019793m.g, Ciclev10018751m.g, Ciclev10018240m.g, Ciclev10022091m.g, Ciclev10017134m.g, Ciclev10004654m.g, Ciclev10031777m.g, Ciclev10023659m.g, Ciclev10016770m.g, Ciclev10014703m.g, Ciclev10010735m.g, Ciclev10024091m.g, Ciclev10014771m.g, Ciclev10015309m.g, Ciclev10024423m.g, Ciclev10023139m.g, Ciclev10011199m.g,
Ciclev10009140m.g, Ciclev10027540m.g, Ciclev10002916m.g, Ciclev10000495m.g, Ciclev10015005m.g, Ciclev10010041m.g, Ciclev10002938m.g, Ciclev10032266m.g, Ciclev10027823m.g, Ciclev10013802m.g, Ciclev10032302m.g, Ciclev10001611m.g, Ciclev10000748m.g, Ciclev10010659m.g, Ciclev10024841m.g, Ciclev10005941m.g, Ciclev10011273m.g, Ciclev10013559m.g, Ciclev10009701m.g, Ciclev10033228m.g, Ciclev10014176m.g, Ciclev10013873m.g, Ciclev10030581m.g, Ciclev10029671m.g, Ciclev10010445m.g,
Ciclev10020755m.g, Ciclev10000085m.g, Ciclev10018547m.g, Ciclev10011514m.g, Ciclev10001395m.g, Ciclev10017330m.g, Ciclev10026145m.g, Ciclev10018352m.g, Ciclev10008093m.g, Ciclev10030842m.g, Ciclev10019641m.g, Ciclev10028130m.g, Ciclev10025201m.g, Ciclev10030374m.g, Ciclev10020663m.g, Ciclev10009681m.g, Ciclev10029984m.g, Ciclev10033273m.g, Ciclev10026723m.g, Ciclev10033185m.g, Ciclev10025192m.g, Ciclev10032697m.g, Ciclev10021861m.g, Ciclev10033206m.g, Ciclev10029033m.g,
Ciclev10015772m.g, Ciclev10011596m.g, Ciclev10021141m.g, Ciclev10010813m.g, Ciclev10030177m.g, Ciclev10033768m.g, Ciclev10030937m.g, Ciclev10011322m.g, Ciclev10016312m.g, Ciclev10030402m.g, Ciclev10012433m.g, Ciclev10022245m.g, Ciclev10007013m.g, Ciclev10013323m.g, Ciclev10002504m.g, Ciclev10033695m.g, Ciclev10033818m.g, Ciclev10023349m.g, Ciclev10012583m.g, Ciclev10015435m.g, Ciclev10016066m.g, Ciclev10022543m.g, Ciclev10003185m.g, Ciclev10030146m.g, Ciclev10024559m.g,
Ciclev10021469m.g, Ciclev10025342m.g, Ciclev10014084m.g, Ciclev10028495m.g, Ciclev10019645m.g, Ciclev10020267m.g, Ciclev10023852m.g, Ciclev10011836m.g, Ciclev10006074m.g, Ciclev10028110m.g, Ciclev10006192m.g, Ciclev10010552m.g, Ciclev10021425m.g, Ciclev10024085m.g, Ciclev10011534m.g, Ciclev10021462m.g, Ciclev10017051m.g, Ciclev10014151m.g, Ciclev10029750m.g, Ciclev10007579m.g, Ciclev10020406m.g, Ciclev10006076m.g, Ciclev10010901m.g, Ciclev10029494m.g, Ciclev10033823m.g,
Ciclev10000345m.g, Ciclev10003019m.g, Ciclev10029949m.g, Ciclev10018723m.g, Ciclev10000250m.g, Ciclev10026376m.g, Ciclev10029263m.g, Ciclev10028034m.g, Ciclev10015850m.g, Ciclev10010531m.g, Ciclev10019447m.g, Ciclev10016171m.g, Ciclev10016648m.g, Ciclev10010198m.g, Ciclev10031968m.g, Ciclev10009208m.g, Ciclev10018242m.g, Ciclev10033079m.g, Ciclev10019168m.g, Ciclev10022266m.g, Ciclev10033244m.g, Ciclev10025626m.g, Ciclev10000264m.g, Ciclev10000125m.g, Ciclev10016109m.g,
Ciclev10025279m.g, Ciclev10028449m.g, Ciclev10007345m.g, Ciclev10024713m.g, Ciclev10006978m.g, Ciclev10017043m.g, Ciclev10021199m.g, Ciclev10019012m.g, Ciclev10010459m.g, Ciclev10009394m.g, Ciclev10020320m.g, Ciclev10019541m.g, Ciclev10001305m.g, Ciclev10019671m.g, Ciclev10032059m.g, Ciclev10012974m.g, Ciclev10023578m.g, Ciclev10011292m.g, Ciclev10020165m.g, Ciclev10029379m.g, Ciclev10028912m.g, Ciclev10022303m.g, Ciclev10009680m.g, Ciclev10008868m.g, Ciclev10030735m.g,
Ciclev10000059m.g, Ciclev10031016m.g, Ciclev10025361m.g, Ciclev10028756m.g, Ciclev10011877m.g, Ciclev10001059m.g, Ciclev10023855m.g, Ciclev10032828m.g, Ciclev10013683m.g, Ciclev10028680m.g, Ciclev10028065m.g, Ciclev10012705m.g, Ciclev10026005m.g, Ciclev10007271m.g, Ciclev10020166m.g, Ciclev10015139m.g, Ciclev10004908m.g, Ciclev10026861m.g, Ciclev10014997m.g, Ciclev10011905m.g, Ciclev10021713m.g, Ciclev10017300m.g, Ciclev10029815m.g, Ciclev10014980m.g, Ciclev10033072m.g,
Ciclev10003716m.g, Ciclev10030198m.g, Ciclev10031099m.g, Ciclev10031484m.g, Ciclev10028697m.g, Ciclev10026612m.g, Ciclev10008851m.g, Ciclev10015355m.g, Ciclev10004202m.g, Ciclev10031966m.g, Ciclev10003686m.g, Ciclev10001403m.g, Ciclev10031199m.g, Ciclev10032572m.g, Ciclev10002705m.g, Ciclev10023488m.g, Ciclev10009210m.g, Ciclev10000168m.g, Ciclev10007317m.g, Ciclev10011997m.g, Ciclev10012788m.g, Ciclev10027042m.g, Ciclev10018858m.g, Ciclev10009692m.g, Ciclev10033777m.g,
Ciclev10016941m.g, Ciclev10027183m.g, Ciclev10024519m.g, Ciclev10027211m.g, Ciclev10014573m.g, Ciclev10006641m.g, Ciclev10003620m.g, Ciclev10003271m.g, Ciclev10005889m.g, Ciclev10030109m.g, Ciclev10012085m.g, Ciclev10007207m.g, Ciclev10011099m.g, Ciclev10027227m.g, Ciclev10026558m.g, Ciclev10013358m.g, Ciclev10016595m.g, Ciclev10017942m.g, Ciclev10028198m.g, Ciclev10010184m.g, Ciclev10024670m.g, Ciclev10023171m.g, Ciclev10005033m.g, Ciclev10018289m.g, Ciclev10017671m.g,
Ciclev10025567m.g, Ciclev10014034m.g, Ciclev10019916m.g, Ciclev10005865m.g, Ciclev10030535m.g, Ciclev10005245m.g, Ciclev10025018m.g, Ciclev10010766m.g, Ciclev10019855m.g, Ciclev10023585m.g, Ciclev10021927m.g, Ciclev10033964m.g, Ciclev10019844m.g, Ciclev10017457m.g, Ciclev10023692m.g, Ciclev10010455m.g, Ciclev10030256m.g, Ciclev10002433m.g, Ciclev10017264m.g, Ciclev10030153m.g, Ciclev10012120m.g, Ciclev10016765m.g, Ciclev10015779m.g, Ciclev10018123m.g, Ciclev10012835m.g,
Ciclev10021430m.g, Ciclev10022928m.g, Ciclev10025703m.g, Ciclev10028475m.g, Ciclev10020693m.g, Ciclev10018545m.g, Ciclev10012798m.g, Ciclev10021119m.g, Ciclev10034008m.g, Ciclev10021522m.g, Ciclev10031939m.g, Ciclev10029403m.g, Ciclev10014995m.g, Ciclev10002284m.g, Ciclev10006342m.g, Ciclev10028503m.g, Ciclev10030982m.g, Ciclev10013541m.g, Ciclev10033471m.g, Ciclev10011170m.g, Ciclev10013310m.g, Ciclev10024063m.g, Ciclev10003236m.g, Ciclev10015188m.g, Ciclev10017099m.g,
Ciclev10009814m.g, Ciclev10025447m.g, Ciclev10029037m.g, Ciclev10010543m.g, Ciclev10007470m.g, Ciclev10015632m.g, Ciclev10007050m.g, Ciclev10013509m.g, Ciclev10031834m.g, Ciclev10031399m.g, Ciclev10030387m.g, Ciclev10009275m.g, Ciclev10001863m.g, Ciclev10009025m.g, Ciclev10007863m.g, Ciclev10011692m.g, Ciclev10023750m.g, Ciclev10017207m.g, Ciclev10011627m.g, Ciclev10025294m.g, Ciclev10018117m.g, Ciclev10017273m.g, Ciclev10026934m.g, Ciclev10004294m.g, Ciclev10003257m.g,
Ciclev10024212m.g, Ciclev10003710m.g, Ciclev10019033m.g, Ciclev10005453m.g, Ciclev10002795m.g, Ciclev10013746m.g, Ciclev10010351m.g, Ciclev10025688m.g, Ciclev10014444m.g, Ciclev10031436m.g, Ciclev10029397m.g, Ciclev10015758m.g, Ciclev10018228m.g, Ciclev10028562m.g, Ciclev10004493m.g, Ciclev10026291m.g, Ciclev10018707m.g, Ciclev10016426m.g, Ciclev10020615m.g, Ciclev10026557m.g, Ciclev10009361m.g, Ciclev10023499m.g, Ciclev10029307m.g, Ciclev10031446m.g, Ciclev10024910m.g,
Ciclev10030820m.g, Ciclev10000693m.g, Ciclev10009036m.g, Ciclev10011832m.g, Ciclev10018971m.g, Ciclev10026672m.g, Ciclev10004535m.g, Ciclev10032797m.g, Ciclev10017068m.g, Ciclev10031679m.g, Ciclev10017076m.g, Ciclev10005892m.g, Ciclev10017874m.g, Ciclev10014509m.g, Ciclev10011440m.g, Ciclev10022740m.g, Ciclev10033887m.g, Ciclev10017465m.g, Ciclev10016875m.g, Ciclev10004541m.g, Ciclev10033928m.g, Ciclev10023364m.g, Ciclev10014129m.g, Ciclev10013527m.g, Ciclev10004799m.g,
Ciclev10016988m.g, Ciclev10027881m.g, Ciclev10000809m.g, Ciclev10017413m.g, Ciclev10011475m.g, Ciclev10031846m.g, Ciclev10006682m.g, Ciclev10030722m.g, Ciclev10001787m.g, Ciclev10010828m.g, Ciclev10024121m.g, Ciclev10023952m.g, Ciclev10025549m.g

Regulon: Ciclev10012152m.g targets
